D-myo-inositol (1,4,5)-trisphosphate biosynthesis

Organism: Solanum pennellii
Source: SpennelliiCyc enzyme list, placed on PMN pathways by enzyme name (computationally predicted pathway/genome database)

Identifier: PWY-6351
Synonyms: IP3 biosynthesis
Pathway class: Cyclitol Biosynthesis
Linked pathways: D-myo-inositol (1,4,5)-trisphosphate -> D-myo-inositol (1,3,4)-trisphosphate biosynthesis; myo-inositol -> myo-inositol biosynthesis
Evidence in the reference record: computational

Summary (from the reference record of this pathway):
General Background myo-Inositol-containing phospholipids play an important role in the control of cellular functions within eukaryotic cells, being part of the intracellular signal transductions pathways from various regulators, including hormones, neurotransmitters, growth factors, and serum [PMID 164246]. When these regulators interact with their receptors in cell membranes, they induce the hydrolysis of certain phosphoinositides to produce second messenger molecules. A particularly important reaction is the cleavage of 1-phosphatidyl-1D-myo-inositol 4,5-bisphosphate, which produces two important secondary messaengers. One of the cleavage products, D-myo-inositol (1,4,5)-trisphosphate, mobilizes Ca2+ ions from intracellular vesicular stores [PMID 6605482, 6146314] while the other product, 1,2-diacyl-sn-glycerol, activates protein kinase C [PMID 438153, 6232463], resulting in a variety of biochemical and pharmacological responses. The second messengers derived from inositol phospholipids are crucial for initiation of cellular activation, proliferation, differentiation and apoptosis. Variability in the sensitivity of individual receptors to D-myo-inositol (1,4,5)-trisphosphate is a key factor that determines whether transient fluxes of Ca2+ release are destined to remain a localized phenomenon, or instead are recruited to produce calcium waves that sweep across the cell. About This Pathway Phosphatidylinositol is synthesized from CDP-diacylglycerol and myo-inositol by phosphatidylinositol synthase. This compound can be phosphorylated by several kinases. In this pathway, it is converted by phosphatidylinositol 4-kinase enzymes to phosphatidylinositol 4-phosphate, which is phosphorylated again by phosphatidylinositol-4-phosphate 5-kinases to form phosphatidylinositol 4,5-bisphosphate. Even though it has been shown that phosphatidylinositol 4,5-bisphosphate is also synthesized from phosphatidylinositol 5-phosphate [PMID 9367159], it is generally accepted that the majority of the phosphatidylinositol 4,5-bisphosphate in mammalian cells comes from phosphatidylinositol 4-phosphate phosphorylation [PMID 12897244]. The last step in this pathway, which is the most important, is catalyzed by phospholipase C enzymes. These enzymes, acting in response to receptor activation, cleave phosphatidylinositol-4,5-bisphosphate to 1,2-diacylglycerol (DAG) and D-myo-inositol (1,4,5)-trisphosphate (IP3). This signal transduction pathway is common to all eukaryotes, and these enzymes are found from yeast to mammals [PMID 4301226]. However, while yeast only have one or two isoform for each enzyme, mammals have very many isoforms (not all of which are presented here) that are expressed in different tissues and under different circumstances. The presence of so many isoforms enables the transducton of multiple signals without interference in complex networks of signaling cascades that are not yet well understood [PMID 18341203]. For example, humans have at least four isoforms of phosphatidylinositol 4-kinase, four isoforms of phosphatidylinositol-4-phosphate 5-kinase, and eleven isoforms of phospholipase C enzymes that belong to at least six distinct classes [PMID 11395409, 12117804, 17895620].

Reactions in order:
1. a CDP-diacylglycerol + myo-inositol => a 1-phosphatidyl-1D-myo-inositol + CMP + H+ (EC 2.7.8.11; 2.7.8.11-RXN)
   enzyme: phosphatidylinositol synthase, encoded by Sopen08g001960
2. a 1-phosphatidyl-1D-myo-inositol + ATP => a 1-phosphatidyl-1D-myo-inositol 4-phosphate + ADP + H+ (EC 2.7.1.67; 1-PHOSPHATIDYLINOSITOL-KINASE-RXN)
   enzyme: phosphatidylinositol 4-kinase, encoded by Sopen02g028550, Sopen08g030730, Sopen03g023100, Sopen04g001250, Sopen00g002420, Sopen10g028850, Sopen11g001850, Sopen11g019550, Sopen01g039710, Sopen05g029030
3. a 1-phosphatidyl-1D-myo-inositol 4-phosphate + ATP => a 1-phosphatidyl-1D-myo-inositol 4,5-bisphosphate + ADP + H+ (EC 2.7.1.68; 2.7.1.68-RXN)
   enzyme: phosphatidylinositol 4 phosphate 5 kinase, encoded by Sopen01g046570, Sopen08g026240, Sopen09g003310, Sopen04g007520, Sopen04g008690, Sopen10g026210, Sopen10g029120, Sopen10g031290, Sopen01g003410, Sopen10g035700, Sopen11g007750, Sopen11g008220, Sopen01g040140, Sopen06g020550, Sopen12g010280
4. a 1-phosphatidyl-1D-myo-inositol 5-phosphate + ATP => a 1-phosphatidyl-1D-myo-inositol 4,5-bisphosphate + ADP + H+ (EC 2.7.1.149; 2.7.1.149-RXN)
   no enzyme is linked to this step in the database
5. a 1-phosphatidyl-1D-myo-inositol 4,5-bisphosphate + H2O => a 1,2-diacyl-sn-glycerol + D-myo-inositol (1,4,5)-trisphosphate + H+ (EC 3.1.4.11; 3.1.4.11-RXN)
   enzyme: 1-phosphatidylinositol-4,5-bisphosphate phosphodiesterase, encoded by Sopen06g033400, Sopen03g026150, Sopen10g028310, Sopen05g031280, Sopen06g002090, Sopen06g017590, Sopen06g017600
   follows step 3

Genes (33): Sopen08g001960, Sopen02g028550, Sopen08g030730, Sopen03g023100, Sopen04g001250, Sopen00g002420, Sopen10g028850, Sopen11g001850, Sopen11g019550, Sopen01g039710, Sopen05g029030, Sopen01g046570, Sopen08g026240, Sopen09g003310, Sopen04g007520, Sopen04g008690, Sopen10g026210, Sopen10g029120, Sopen10g031290, Sopen01g003410, Sopen10g035700, Sopen11g007750, Sopen11g008220, Sopen01g040140, Sopen06g020550, Sopen12g010280, Sopen06g033400, Sopen03g026150, Sopen10g028310, Sopen05g031280, Sopen06g002090, Sopen06g017590, Sopen06g017600
